MapMan bin: Cell wall organisation > pectin > modification and degradation > polygalacturonase activities > polygalacturonase (QRT3)
Species: Trifolium pratense
Database: MapMan bin assignment (PLAZA 5.0)
Identifier: 21.3.5.1.2
Parent bin: Cell wall organisation > pectin > modification and degradation > polygalacturonase activities

Genes assigned to this bin (4):
TPR.G31236, TPR.G31845, TPR.G37621, TPR.G4323
